# Glycine, serine and threonine metabolism - Sulfurovum mangrovi
KEGG pathway smab00260
Organism: Sulfurovum mangrovi (Prokaryotes > Bacteria > Campylobacterota > Sulfurovum)
Projected from a reference pathway through KEGG orthologs, so not all of it need apply to this organism.
Class: Metabolism > Amino acid metabolism

## Threonine biosynthesis, aspartate => homoserine => threonine (module M00018, complete in this genome)
Step 1: L-Aspartate => 4-Phospho-L-aspartate. ATP + L-Aspartate <=> ADP + 4-Phospho-L-aspartate (R00480, EC 2.7.2.4). Catalysed by aspartate kinase: LN246_02275, LN246_14905.
Step 2: 4-Phospho-L-aspartate => L-Aspartate 4-semialdehyde. L-Aspartate 4-semialdehyde + Orthophosphate + NADP+ <=> 4-Phospho-L-aspartate + NADPH + H+ (R02291, EC 1.2.1.11). Catalysed by aspartate-semialdehyde dehydrogenase: LN246_09425.
Step 3: L-Aspartate 4-semialdehyde <=> L-Homoserine. L-Homoserine + NAD+ <=> L-Aspartate 4-semialdehyde + NADH + H+ (R01773, EC 1.1.1.3). Catalysed by homoserine dehydrogenase: LN246_01370. Alternatively: L-Homoserine + NADP+ <=> L-Aspartate 4-semialdehyde + NADPH + H+ (R01775, EC 1.1.1.3). Catalysed by homoserine dehydrogenase: LN246_01370.
Step 4: L-Homoserine => O-Phospho-L-homoserine. ATP + L-Homoserine <=> ADP + O-Phospho-L-homoserine (R01771, EC 2.7.1.39). Catalysed by homoserine kinase: thrB (LN246_11050).
Step 5: O-Phospho-L-homoserine => L-Threonine. O-Phospho-L-homoserine + H2O <=> L-Threonine + Orthophosphate (R01466, EC 4.2.3.1). Catalysed by threonine synthase: thrC (LN246_03590).

## Serine biosynthesis, glycerate-3P => serine (module M00020, partly present)
Step 1: 3-Phospho-D-glycerate <=> 3-Phosphonooxypyruvate. 3-Phospho-D-glycerate + NAD+ <=> 3-Phosphonooxypyruvate + NADH + H+ (R01513, EC 1.1.1.95). Catalysed by D-3-phosphoglycerate dehydrogenase / 2-oxoglutarate reductase: serA (LN246_02810), serA (LN246_13445).
Step 2: 3-Phosphonooxypyruvate <=> O-Phospho-L-serine. Reaction R04173. No gene is listed for this step.
Step 3: O-Phospho-L-serine => L-Serine. O-Phospho-L-serine + H2O <=> L-Serine + Orthophosphate (R00582, EC 3.1.3.3). Catalysed by phosphoserine phosphatase: serB (LN246_07510).

## Further reactions
Glycine <=> L-Serine. 5,10-Methylenetetrahydrofolate + Glycine + H2O <=> Tetrahydrofolate + L-Serine (R00945, EC 2.1.2.1). Catalysed by glycine hydroxymethyltransferase: LN246_02415.
L-Serine => Pyruvate. L-Serine <=> Pyruvate + Ammonia (R00220, EC 4.3.1.19). Catalysed by threonine dehydratase: ilvA (LN246_10305).
L-Threonine => 2-Oxobutanoate. L-Threonine <=> 2-Oxobutanoate + Ammonia (R00996, EC 4.3.1.19). Catalysed by threonine dehydratase: ilvA.
L-Serine => Phosphatidylserine. CDP-diacylglycerol + L-Serine <=> CMP + Phosphatidylserine (R01800, EC 2.7.8.8). Catalysed by CDP-diacylglycerol---serine O-phosphatidyltransferase: LN246_12000.
L-Serine => L-Tryptophan. L-Serine + Indoleglycerol phosphate <=> L-Tryptophan + D-Glyceraldehyde 3-phosphate + H2O (R02722, EC 4.2.1.20). Catalysed by tryptophan synthase alpha chain: trpA (LN246_11455); tryptophan synthase beta chain: trpB (LN246_05610), trpB (LN246_10245).
D-Glycerate => 2-Phospho-D-glycerate. D-Glycerate + ATP <=> 2-Phospho-D-glycerate + ADP (R08572, EC 2.7.1.165). Catalysed by glycerate 2-kinase: LN246_08840.
2-Phospho-D-glycerate <=> 3-Phospho-D-glycerate (R01518, EC 5.4.2.12). Catalysed by 2,3-bisphosphoglycerate-independent phosphoglycerate mutase: gpmI (LN246_11865).

## Modules complete in this genome
Threonine biosynthesis, aspartate => homoserine => threonine (M00018)
